Organism: Apteryx owenii. Proteins placed by automatic annotation (unreviewed entries).

Member: glycine hydroxymethyltransferase (EC 2.1.2.1). Genes: ENSAOWG00000014357.1 (A0A8B9Q2D7), ENSAOWG00000016234.1 (A0A8B9QDL7)
  (6R)-5,10-methylene-5,6,7,8-tetrahydrofolate + glycine + H2O = (6S)-5,6,7,8-tetrahydrofolate + L-serine [RHEA:15481]
Member: methylenetetrahydrofolate reductase (NADPH) (EC 1.5.1.53); methylenetetrahydrofolate reductase [NAD(P)H] (EC 1.5.1.20). Genes: ENSAOWG00000008660.1 (A0A8B9PNV8)
  (6S)-5-methyl-5,6,7,8-tetrahydrofolate + NADP(+) = (6R)-5,10-methylene-5,6,7,8-tetrahydrofolate + NADPH + H(+) [RHEA:19817]
Member: methenyltetrahydrofolate cyclohydrolase (EC 3.5.4.9); formate--tetrahydrofolate ligase (EC 6.3.4.3). Genes: ENSAOWG00000013552.1 (A0A8B9Q6I8)
  (6R)-5,10-methenyltetrahydrofolate + H2O = (6R)-10-formyltetrahydrofolate + H(+) [RHEA:23700]
  (6S)-5,6,7,8-tetrahydrofolate + formate + ATP = (6R)-10-formyltetrahydrofolate + ADP + phosphate [RHEA:20221]
Other members. Genes: ENSAOWG00000000324.1 (A0A8B9S2Y3)

Pathway: tetrahydrofolate interconversion (one-carbon metabolism) in Apteryx owenii.
